One subsystem of EMBL GEMs Microscilla marina ATCC 23134, a genome-scale metabolic model of Microscilla marina ATCC 23134: 12 reactions and 16 genes.
The model file names no subsystems; reactions are grouped by the subsystem or pathway that their identifiers have in BiGG, VMH, KEGG or MetaCyc, so a group may be only a fragment of its pathway.

1. Aspartate kinase, EC 2.7.2.4
   L-Aspartate + ATP <=> 4-Phospho-L-aspartate + ADP  (cytosol)
   Genes: WP_002697509.1 or WP_002697721.1

2. Aspartate-semialdehyde dehydrogenase, EC 1.2.1.11
   L-Aspartate 4-semialdehyde + NADP+ + Phosphate <=> 4-Phospho-L-aspartate + H+ + NADPH  (cytosol)
   Genes: WP_002701464.1

3. L-allo-threonine dehydrogenase, EC 1.1.1.381
   L-Allo-threonine + NADP+ <=> L-2-Amino-3-oxobutanoate + H+ + NADPH  (cytosol)
   Genes: WP_002696010.1 or WP_002697228.1

4. Homoserine dehydrogenase (NADPH), EC 1.1.1.3
   L-Homoserine + NADP+ <=> L-Aspartate 4-semialdehyde + H+ + NADPH  (cytosol)
   Genes: WP_002697721.1

5. Dihydrodipicolinate synthase
   L-Aspartate 4-semialdehyde + Pyruvate => 2,3-Dihydrodipicolinate + H+ + 2 H2O  (cytosol)
   Genes: WP_002699047.1 or WP_002704813.1

6. Dihydrodipicolinate reductase (NADPH), EC 1.3.1.26
   2,3-Dihydrodipicolinate + H+ + NADPH => NADP+ + 2,3,4,5-Tetrahydrodipicolinate  (cytosol)
   Genes: WP_002705341.1

7. Tetrahydrodipicolinate succinylase, EC 2.3.1.117
   H2O + Succinyl-CoA + 2,3,4,5-Tetrahydrodipicolinate => CoA + N-Succinyl-2-L-amino-6-oxoheptanedioate  (cytosol)
   Genes: WP_002693996.1 or WP_002696683.1

8. Homoserine kinase, EC 2.7.1.39
   ATP + L-Homoserine => ADP + H+ + O-Phospho-L-homoserine  (cytosol)
   Genes: WP_002697720.1

9. Threonine synthase, EC 4.2.3.1
   H2O + O-Phospho-L-homoserine => Phosphate + L-Threonine  (cytosol)
   Genes: WP_002697712.1

10. Succinyl-diaminopimelate desuccinylase, EC 3.5.1.18
   H2O + N-Succinyl-LL-2,6-diaminoheptanedioate => LL-2,6-Diaminoheptanedioate + Succinate  (cytosol)
   Genes: WP_002699980.1

11. Diaminopimelate epimerase, EC 5.1.1.7
   LL-2,6-Diaminoheptanedioate <=> Meso-2,6-Diaminoheptanedioate  (cytosol)
   Genes: WP_002702025.1

12. Diaminopimelate decarboxylase, EC 4.1.1.20
   Meso-2,6-Diaminoheptanedioate + H+ => CO2 + L-Lysine  (cytosol)
   Genes: WP_002697383.1 or WP_002702591.1

Genes: WP_002701464.1, WP_002697509.1, WP_002697721.1, WP_002696010.1, WP_002697228.1, WP_002697383.1, WP_002702591.1, WP_002702025.1, WP_002705341.1, WP_002699047.1, WP_002704813.1, WP_002697720.1, WP_002699980.1, WP_002693996.1, WP_002696683.1, WP_002697712.1

Subsystem: Threonine and Lysine Metabolism